A KEGG organism pathway
Organism: Candidatus Enterococcus palustris 7F3_DIV0205
Derived from the reference map by orthology, which does not show that the pathway is active here.
Only part of this genome's gene assignments is listed here.

Reactions:
* D-Alanine => D-Alanyl-D-alanine. ATP + 2 D-Alanine <=> ADP + Orthophosphate + D-Alanyl-D-alanine (R01150, EC 6.3.2.4). Catalysed by D-alanine-D-alanine ligase: A5821_001786.

The pathway described above: D-Amino acid metabolism - Candidatus Enterococcus palustris 7F3_DIV0205
KEGG pathway epal00470
Class: Metabolism > Metabolism of other amino acids
